Organism: Microbacterium bovistercoris. Proteins placed by automatic annotation (unreviewed entries).

Sub-pathway: XMP from IMP
Step 1 of 1: IMP dehydrogenase (EC 1.1.1.205). Genes: guaB (DY023_10680, A0A371NTZ0)
  IMP + NAD(+) + H2O = XMP + NADH + H(+) [RHEA:11708]

Pathway: XMP biosynthesis via de novo pathway (purine metabolism) in Microbacterium bovistercoris.
